One subsystem of AGORA2 Lactobacillus salivarius salivarius UCC118, a genome-scale metabolic model of Lactobacillus salivarius salivarius UCC118, version 2.01: 6 reactions and 5 genes.
Reactions are grouped by the subsystem they have in other AGORA2 strains.

reaction | equation | compartment | EC | gene rule | PMID
pyruvatethiamin diphosphate acetaldehydetransferase | H+ + Pyruvate + Thiamine diphosphate → CO2 + Hydroxy ethyl Thiamin diphosphate | cytoplasm | 2.2.1.6 | (362948.14.peg.230 and 362948.14.peg.231) or 362948.14.peg.263 | -
3 hydroxyisobutyrate dehydrogenase | 3-hydroxy-2-methylpropanoate + NAD+ → 2-methyl-3-oxopropanoate + H+ + NADH | cytoplasm | 1.1.1.31 | 362948.14.peg.212 | -
Isoleucine Transaminase | 2-Oxoglutarate + L-isoleucine ⇌ 3-methyl-2-oxopentanoate + L-glutamate | cytoplasm | 2.6.1.42 | 362948.14.139_18.peg | -
Leucine Transaminase | 2-Oxoglutarate + L-leucine ⇌ 4-methyl-2-oxopentanoate + L-glutamate | cytoplasm | 2.6.1.42, 2.6.1.6, 2.6.1.67 | 362948.14.139_18.peg | -
Valine Transaminase | 2-Oxoglutarate + L-valine ⇌ 3-methyl-2-oxobutanoate + L-glutamate | cytoplasm | 2.6.1.42, 2.6.1.6 | 362948.14.139_18.peg | -
Lipoamide synthase | S-Acetyldihydrolipoamide + Thiamine diphosphate → Hydroxy ethyl Thiamin diphosphate + lipoamide | cytoplasm | 1.2.4.1 | 362948.14.peg.230 and 362948.14.peg.231 | -

Subsystem: Valine, leucine, and isoleucine metabolism